Dimethylallyl diphosphate biosynthesis in Ureibacillus yapensis

Class: Isoprenoid biosynthesis. Proteins placed by automatic annotation (unreviewed entries).

Sub-pathway: dimethylallyl diphosphate from (2E)-4-hydroxy-3-methylbutenyl diphosphate
Step 1 of 1: 4-hydroxy-3-methylbut-2-enyl diphosphate reductase (EC 1.17.7.4). Genes: ispH (D1B33_06660, A0A396SBQ3)
  dimethylallyl diphosphate + 2 oxidized [2Fe-2S]-[ferredoxin] + H2O = (2E)-4-hydroxy-3-methylbut-2-enyl diphosphate + 2 reduced [2Fe-2S]-[ferredoxin] + 2 H(+) [RHEA:24825]
  isopentenyl diphosphate + 2 oxidized [2Fe-2S]-[ferredoxin] + H2O = (2E)-4-hydroxy-3-methylbut-2-enyl diphosphate + 2 reduced [2Fe-2S]-[ferredoxin] + 2 H(+) [RHEA:24488]
